Chromatin organisation > chromatin remodeling complexes > additional core components > BAF255/170 component
Ostreococcus lucimarinus, MapMan bin assignment (Mercator4 X4, Ensembl Plants 39)

Identifier: 12.4.2.1
Parent bin: Chromatin organisation > chromatin remodeling complexes > additional core components

Genes assigned to this bin (1):
- CHB3501 (predicted protein)
